Organism: Fragaria vesca
Source: MapMan bin assignment (PLAZA 5.0)

Genes assigned to this bin (1):
- FvH4_1g27190

MapMan bin: Protein homeostasis > ubiquitin-proteasome system > ubiquitin-fold protein conjugation > URM conjugation > ubiquitin-fold protein (URM1)
Identifier: 19.2.2.7.1
Parent bin: Protein homeostasis > ubiquitin-proteasome system > ubiquitin-fold protein conjugation > URM conjugation
